Chorismate biosynthesis in Micromonospora endophytica

Class: Metabolic intermediate biosynthesis. Proteins placed by automatic annotation (unreviewed entries).

Sub-pathway: chorismate from D-erythrose 4-phosphate and phosphoenolpyruvate
Step 1 of 7: 3-deoxy-7-phosphoheptulonate synthase (EC 2.5.1.54). Genes: C1I93_26025 (A0A2W2C4F5), C1I93_28680 (A0A2W2CAS7), C1I93_06465 (A0A2W2D0H9)
  D-erythrose 4-phosphate + phosphoenolpyruvate + H2O = 7-phospho-2-dehydro-3-deoxy-D-arabino-heptonate + phosphate [RHEA:14717]
Step 2 of 7: 3-dehydroquinate synthase (EC 4.2.3.4). Genes: aroB (C1I93_29455, A0A2W2CVY7)
  7-phospho-2-dehydro-3-deoxy-D-arabino-heptonate = 3-dehydroquinate + phosphate [RHEA:21968]
Step 3 of 7: 3-dehydroquinate dehydratase (EC 4.2.1.10). Genes: aroQ (C1I93_29450, A0A2W2BEG7)
  3-dehydroquinate = 3-dehydroshikimate + H2O [RHEA:21096]
Step 5 of 7: shikimate kinase (EC 2.7.1.71). Genes: aroK (C1I93_29460, A0A2W2BVH5)
  shikimate + ATP = 3-phosphoshikimate + ADP + H(+) [RHEA:13121]
Step 6 of 7: 3-phosphoshikimate 1-carboxyvinyltransferase (EC 2.5.1.19). Genes: aroA (C1I93_10140, A0A2W2CJ85)
  3-phosphoshikimate + phosphoenolpyruvate = 5-O-(1-carboxyvinyl)-3-phosphoshikimate + phosphate [RHEA:21256]
Step 7 of 7: chorismate synthase (EC 4.2.3.5). Genes: aroC (C1I93_29465, A0A2W2BB01), aroC (C1I93_06540, A0A2W2DEM4)
  5-O-(1-carboxyvinyl)-3-phosphoshikimate = chorismate + phosphate [RHEA:21020]
